Organism: Mus musculus (translated from human by orthology)

Regulation collected from pathway and interaction resources:
1. Myc (Myc proto-oncogene protein) inhibits [this gene product] [SPIKE; PMID 17093053]
2. Signalling regulators without a cited paper, each activates [this gene product]: Gab2, Grb2, Il2, Il2ra, Il2rb, Il2rg, Jak1, Jak3, Lck, Pik3ca, Pik3r1, Ptpn11, Shc1, Shc2, Shc3, Sos1 [Wang]
3. Ar (Androgen receptor) regulates transcription of [this gene product] [HTRIdb; PMID 20610535]
4. Ctnnb1 (Catenin beta-1) induces transcription of [this gene product] [TFactS; PMID 12782598]
5. Foxp3 (Forkhead box protein P3) regulates transcription of [this gene product] [HTRIdb; PMID 20554955]
6. Gli2 (Transcription activator GLI2) represses transcription of [this gene product] [JASPAR, TFactS, DoRothEA confidence A; PMID 14691458]
7. Sp1 induces transcription of [this gene product] [SIGNOR, TRRUST, DoRothEA confidence D; PMID 15342415]
8. Phosphorylation at Tyr132 by Src [PhosphoSite]
9. Binding partners, no direction known: Rtn1 [HPRD, SPIKE; PMID 12873973, 16189514]

Target: Ugcg
Identifier: O88693
Protein name: Ceramide glucosyltransferase